# Zpz_sc01463.1.g00100.1.sm.mkhc targets (part 3 of 3)

Organism: Zoysia pacifica
Source: PlantRegMap

Genes with the motif in their promoter, continued:
Zpz_sc00101.1.g00060.1.am.mk, Zpz_sc00452.1.g00010.1.am.mk, Zpz_sc00382.1.g00120.1.sm.mkhc, Zpz_sc00532.1.g00420.1.am.mk, Zpz_sc01531.1.g00040.1.am.mkhc, Zpz_sc00090.1.g00520.1.am.mk, Zpz_sc00017.1.g01070.1.sm.mkhc, Zpz_sc01166.1.g00120.1.am.mk, Zpz_sc00186.1.g00300.1.am.mk, Zpz_sc01771.1.g00070.1.am.mk, Zpz_sc00764.1.g00180.1.es.mkhc, Zpz_sc00080.1.g00180.1.sm.mk, Zpz_sc00008.1.g01080.1.sm.mk, Zpz_sc02475.1.g00060.1.am.mk, Zpz_sc01500.1.g00110.1.am.mk, Zpz_sc01257.1.g00080.1.sm.mkhc, Zpz_sc00152.1.g00200.1.sm.mk, Zpz_sc00012.1.g00570.1.am.mk, Zpz_sc00550.1.g00130.1.sm.mk, Zpz_sc02021.1.g00010.1.am.mk, Zpz_sc01901.1.g00130.1.sm.mk, Zpz_sc01739.1.g00030.1.am.mk, Zpz_sc02816.1.g00020.1.am.mk, Zpz_sc05359.1.g00010.1.am.mkhc, Zpz_sc00676.1.g00070.1.am.mk,
Zpz_sc04456.1.g00010.1.am.mk, Zpz_sc01709.1.g00060.1.sm.mkhc, Zpz_sc01761.1.g00010.1.sm.mk, Zpz_sc00720.1.g00110.1.es.mkhc, Zpz_sc02165.1.g00030.1.am.mk, Zpz_sc04379.1.g00010.1.am.mk, Zpz_sc02389.1.g00040.1.am.mkhc, Zpz_sc01027.1.g00200.1.am.mk, Zpz_sc01800.1.g00010.1.sm.mk, Zpz_sc00786.1.g00020.1.am.mk, Zpz_sc01423.1.g00110.1.am.mk, Zpz_sc04150.1.g00060.1.am.mkhc, Zpz_sc02505.1.g00030.1.am.mk, Zpz_sc02412.1.g00050.1.am.mkhc, Zpz_sc04462.1.g00010.1.am.mk, Zpz_sc02613.1.g00030.1.am.mkhc, Zpz_sc00811.1.g00250.1.sm.mk, Zpz_sc00011.1.g00200.1.am.mk, Zpz_sc01317.1.g00170.1.am.mk, Zpz_sc00141.1.g00150.1.sm.mkhc, Zpz_sc00267.1.g00190.1.sm.mkhc, Zpz_sc00058.1.g00900.1.sm.mk, Zpz_sc00300.1.g00250.1.am.mk, Zpz_sc00990.1.g00230.1.am.mk, Zpz_sc04005.1.g00020.1.am.mk,
Zpz_sc05001.1.g00020.1.am.mk, Zpz_sc00036.1.g00730.1.am.mk, Zpz_sc00268.1.g00410.1.sm.mkhc, Zpz_sc04402.1.g00010.1.sm.mk, Zpz_sc06517.1.g00010.1.sm.mk, Zpz_sc01976.1.g00120.1.sm.mkhc, Zpz_sc00005.1.g00380.1.am.mk, Zpz_sc01245.1.g00200.1.sm.mk, Zpz_sc00115.1.g00530.1.sm.mk, Zpz_sc00198.1.g00090.1.sm.mk, Zpz_sc00001.1.g02840.1.am.mk, Zpz_sc02212.1.g00040.1.am.mk, Zpz_sc01013.1.g00190.1.am.mk, Zpz_sc02759.1.g00030.1.sm.mkhc, Zpz_sc05131.1.g00020.1.es.mkhc, Zpz_sc00867.1.g00020.1.sm.mk, Zpz_sc00120.1.g00200.1.sm.mkhc, Zpz_sc00084.1.g00070.1.sm.mk, Zpz_sc00831.1.g00110.1.am.mk, Zpz_sc01498.1.g00120.1.sm.mk, Zpz_sc00888.1.g00030.1.am.mk, Zpz_sc00349.1.g00230.1.es.mkhc, Zpz_sc00528.1.g00020.1.am.mk, Zpz_sc01025.1.g00190.1.sm.mkhc, Zpz_sc01341.1.g00010.1.sm.mkhc,
Zpz_sc03279.1.g00030.1.sm.mk, Zpz_sc00802.1.g00120.1.sm.mk, Zpz_sc00300.1.g00110.1.sm.mkhc, Zpz_sc03968.1.g00040.1.am.mk, Zpz_sc00733.1.g00140.1.am.mk, Zpz_sc02033.1.g00080.1.am.mk, Zpz_sc03941.1.g00060.1.am.mk, Zpz_sc02491.1.g00050.1.sm.mk, Zpz_sc02814.1.g00040.1.am.mk, Zpz_sc00344.1.g00330.1.sm.mkhc, Zpz_sc00470.1.g00120.1.am.mk, Zpz_sc00024.1.g00520.1.sm.mk, Zpz_sc00190.1.g00100.1.sm.mk, Zpz_sc00448.1.g00010.1.sm.mk, Zpz_sc00891.1.g00010.1.am.mk, Zpz_sc00314.1.g00070.1.sm.mkhc, Zpz_sc00043.1.g00410.1.am.mk, Zpz_sc00533.1.g00020.1.am.mk, Zpz_sc00101.1.g00130.1.am.mk, Zpz_sc01583.1.g00010.1.am.mk, Zpz_sc00004.1.g01150.1.am.mk, Zpz_sc00476.1.g00010.1.sm.mkhc, Zpz_sc01129.1.g00130.1.am.mk, Zpz_sc01084.1.g00120.1.sm.mkhc, Zpz_sc00297.1.g00150.1.sm.mk,
Zpz_sc01130.1.g00140.1.sm.mk, Zpz_sc01670.1.g00110.1.am.mkhc, Zpz_sc01235.1.g00020.1.sm.mkhc, Zpz_sc00592.1.g00130.1.sm.mk, Zpz_sc00368.1.g00260.1.sm.mkhc, Zpz_sc00264.1.g00450.1.am.mk, Zpz_sc01576.1.g00120.1.am.mk, Zpz_sc03571.1.g00030.1.sm.mk, Zpz_sc00180.1.g00060.1.sm.mkhc, Zpz_sc01220.1.g00240.1.sm.mk, Zpz_sc00748.1.g00090.1.am.mk, Zpz_sc02227.1.g00080.1.sm.mkhc, Zpz_sc00200.1.g00230.1.am.mk, Zpz_sc03049.1.g00020.1.sm.mkhc, Zpz_sc00158.1.g00220.1.sm.mkhc, Zpz_sc01357.1.g00160.1.am.mk, Zpz_sc00274.1.g00350.1.am.mk, Zpz_sc02864.1.g00090.1.am.mk, Zpz_sc02005.1.g00020.1.am.mk, Zpz_sc03909.1.g00040.1.am.mkhc, Zpz_sc00077.1.g00740.1.sm.mk, Zpz_sc00040.1.g00480.1.am.mk, Zpz_sc02589.1.g00010.1.am.mk, Zpz_sc00332.1.g00180.1.am.mk, Zpz_sc01587.1.g00120.1.sm.mkhc,
Zpz_sc00006.1.g00030.1.am.mk, Zpz_sc01213.1.g00090.1.am.mk, Zpz_sc03270.1.g00020.1.sm.mkhc, Zpz_sc04473.1.g00030.1.am.mk, Zpz_sc01042.1.g00150.1.am.mk, Zpz_sc00995.1.g00140.1.sm.mk, Zpz_sc00166.1.g00110.1.sm.mkhc, Zpz_sc05276.1.g00010.1.am.mk, Zpz_sc00158.1.g00150.1.es.mkhc, Zpz_sc00277.1.g00200.1.am.mk, Zpz_sc00268.1.g00290.1.sm.mk, Zpz_sc00206.1.g00150.1.sm.mk, Zpz_sc02648.1.g00090.1.am.mk, Zpz_sc03615.1.g00070.1.sm.mk, Zpz_sc02155.1.g00080.1.sm.mkhc, Zpz_sc00596.1.g00100.1.sm.mk, Zpz_sc00660.1.g00280.1.sm.mkhc, Zpz_sc01269.1.g00150.1.am.mk, Zpz_sc00023.1.g00180.1.sm.mk, Zpz_sc00995.1.g00220.1.sm.mk, Zpz_sc03386.1.g00070.1.am.mk, Zpz_sc03478.1.g00030.1.sm.mkhc, Zpz_sc02734.1.g00010.1.sm.mkhc, Zpz_sc03040.1.g00010.1.am.mk, Zpz_sc00241.1.g00020.1.am.mk,
Zpz_sc00032.1.g00710.1.am.mkhc, Zpz_sc00870.1.g00080.1.am.mk, Zpz_sc00084.1.g00580.1.am.mk, Zpz_sc00228.1.g00060.1.am.mk, Zpz_sc00212.1.g00040.1.am.mk, Zpz_sc04379.1.g00030.1.am.mk, Zpz_sc00569.1.g00350.1.am.mk, Zpz_sc00027.1.g00200.1.am.mk, Zpz_sc00821.1.g00150.1.am.mk, Zpz_sc00942.1.g00230.1.am.mk, Zpz_sc00780.1.g00350.1.am.mk, Zpz_sc00628.1.g00060.1.am.mk, Zpz_sc00933.1.g00070.1.sm.mkhc, Zpz_sc00358.1.g00330.1.sm.mkhc, Zpz_sc00161.1.g00110.1.am.mk, Zpz_sc00103.1.g00700.1.am.mk, Zpz_sc02477.1.g00030.1.am.mk, Zpz_sc00918.1.g00050.1.am.mkhc, Zpz_sc00002.1.g00090.1.sm.mk, Zpz_sc00090.1.g00240.1.sm.mkhc, Zpz_sc07218.1.g00010.1.am.mk, Zpz_sc00149.1.g00530.1.sm.mk, Zpz_sc01412.1.g00120.1.am.mkhc, Zpz_sc00405.1.g00100.1.sm.mkhc, Zpz_sc02620.1.g00020.1.sm.mkhc,
Zpz_sc01602.1.g00210.1.am.mkhc, Zpz_sc01898.1.g00010.1.am.mk, Zpz_sc00588.1.g00270.1.sm.mkhc, Zpz_sc05470.1.g00010.1.es.mkhc, Zpz_sc00274.1.g00390.1.sm.mkhc, Zpz_sc00590.1.g00140.1.sm.mkhc, Zpz_sc00172.1.g00060.1.am.mkhc, Zpz_sc02495.1.g00050.1.sm.mkhc, Zpz_sc04215.1.g00050.1.am.mk, Zpz_sc01815.1.g00110.1.sm.mkhc, Zpz_sc00188.1.g00110.1.am.mk, Zpz_sc04399.1.g00030.1.am.mk, Zpz_sc01026.1.g00060.1.sm.mk, Zpz_sc04387.1.g00040.1.am.mk, Zpz_sc01956.1.g00030.1.am.mk, Zpz_sc01084.1.g00030.1.sm.mk, Zpz_sc00113.1.g00390.1.am.mk, Zpz_sc00739.1.g00040.1.sm.mk, Zpz_sc06064.1.g00040.1.sm.mk, Zpz_sc00346.1.g00300.1.sm.mkhc, Zpz_sc00476.1.g00300.1.am.mk, Zpz_sc00124.1.g00380.1.sm.mk, Zpz_sc00220.1.g00200.1.sm.mk, Zpz_sc00210.1.g00440.1.am.mk, Zpz_sc02254.1.g00040.1.sm.mkhc,
Zpz_sc00535.1.g00110.1.sm.mk, Zpz_sc00165.1.g00450.1.sm.mkhc, Zpz_sc01064.1.g00160.1.am.mk, Zpz_sc00985.1.g00100.1.sm.mkhc, Zpz_sc02776.1.g00040.1.am.mk, Zpz_sc00195.1.g00190.1.am.mk, Zpz_sc01302.1.g00020.1.am.mk, Zpz_sc00667.1.g00020.1.sm.mkhc, Zpz_sc00439.1.g00190.1.am.mk, Zpz_sc00171.1.g00360.1.sm.mkhc, Zpz_sc03108.1.g00010.1.am.mk, Zpz_sc00167.1.g00350.1.sm.mkhc, Zpz_sc01716.1.g00170.1.sm.mkhc, Zpz_sc00152.1.g00190.1.sm.mk, Zpz_sc00132.1.g00310.1.am.mk, Zpz_sc01172.1.g00060.1.sm.mkhc, Zpz_sc00434.1.g00020.1.am.mk, Zpz_sc03452.1.g00040.1.sm.mk, Zpz_sc03375.1.g00020.1.sm.mk, Zpz_sc00138.1.g00200.1.am.mk, Zpz_sc00212.1.g00190.1.am.mk, Zpz_sc00903.1.g00060.1.am.mk, Zpz_sc01348.1.g00080.1.sm.mk, Zpz_sc00341.1.g00190.1.am.mk, Zpz_sc01332.1.g00050.1.sm.mkhc,
Zpz_sc00043.1.g00290.1.sm.mk, Zpz_sc00197.1.g00130.1.sm.mkhc, Zpz_sc02585.1.g00010.1.sm.mk, Zpz_sc00196.1.g00380.1.sm.mkhc, Zpz_sc01301.1.g00020.1.am.mk, Zpz_sc01906.1.g00020.1.am.mk, Zpz_sc03197.1.g00030.1.am.mk, Zpz_sc00094.1.g00180.1.am.mk, Zpz_sc01675.1.g00100.1.sm.mkhc, Zpz_sc01083.1.g00150.1.am.mk, Zpz_sc00831.1.g00050.1.am.mk, Zpz_sc03826.1.g00010.1.am.mk, Zpz_sc06541.1.g00010.1.am.mk, Zpz_sc03109.1.g00040.1.am.mk, Zpz_sc00818.1.g00200.1.sm.mkhc, Zpz_sc04117.1.g00020.1.sm.mk, Zpz_sc00127.1.g00570.1.sm.mkhc, Zpz_sc02008.1.g00030.1.am.mk, Zpz_sc00209.1.g00240.1.sm.mk, Zpz_sc01718.1.g00100.1.am.mk, Zpz_sc04816.1.g00010.1.sm.mk, Zpz_sc00508.1.g00060.1.sm.mk, Zpz_sc02363.1.g00050.1.sm.mk, Zpz_sc02576.1.g00020.1.am.mkhc, Zpz_sc00865.1.g00320.1.sm.mk,
Zpz_sc01844.1.g00060.1.sm.mk, Zpz_sc00145.1.g00090.1.sm.mk, Zpz_sc03873.1.g00020.1.sm.mk, Zpz_sc06594.1.g00020.1.am.mk, Zpz_sc02148.1.g00170.1.am.mk, Zpz_sc00604.1.g00030.1.am.mk, Zpz_sc00659.1.g00060.1.am.mk, Zpz_sc02060.1.g00110.1.sm.mkhc, Zpz_sc02752.1.g00090.1.sm.mkhc, Zpz_sc02066.1.g00070.1.sm.mkhc, Zpz_sc03077.1.g00020.1.am.mk, Zpz_sc00801.1.g00090.1.am.mkhc, Zpz_sc03197.1.g00020.1.am.mk, Zpz_sc04529.1.g00020.1.am.mk, Zpz_sc02647.1.g00040.1.am.mk, Zpz_sc03837.1.g00030.1.sm.mk, Zpz_sc00036.1.g00810.1.sm.mkhc, Zpz_sc05062.1.g00010.1.am.mk, Zpz_sc06315.1.g00020.1.am.mk, Zpz_sc02763.1.g00080.1.sm.mkhc, Zpz_sc00358.1.g00090.1.sm.mkhc, Zpz_sc00053.1.g00520.1.am.mk, Zpz_sc02527.1.g00020.1.am.mk, Zpz_sc00033.1.g00860.1.sm.mkhc, Zpz_sc01915.1.g00020.1.am.mk,
Zpz_sc00056.1.g00350.1.am.mk, Zpz_sc00986.1.g00230.1.sm.mk, Zpz_sc00124.1.g00160.1.sm.mkhc, Zpz_sc01113.1.g00110.1.sm.mk, Zpz_sc00040.1.g00320.1.sm.mkhc, Zpz_sc01300.1.g00060.1.am.mk, Zpz_sc00275.1.g00510.1.sm.mk, Zpz_sc03540.1.g00040.1.am.mk, Zpz_sc04633.1.g00030.1.am.mk, Zpz_sc00192.1.g00290.1.sm.mk, Zpz_sc00244.1.g00380.1.am.mkhc, Zpz_sc00341.1.g00180.1.sm.mkhc, Zpz_sc00084.1.g00420.1.am.mk, Zpz_sc02815.1.g00070.1.sm.mkhc, Zpz_sc00072.1.g00250.1.sm.mkhc, Zpz_sc01482.1.g00090.1.sm.mk, Zpz_sc01067.1.g00210.1.am.mk, Zpz_sc02302.1.g00040.1.am.mk, Zpz_sc01159.1.g00040.1.sm.mk, Zpz_sc01287.1.g00140.1.am.mkhc, Zpz_sc01254.1.g00120.1.sm.mk, Zpz_sc00199.1.g00180.1.am.mk, Zpz_sc02952.1.g00080.1.am.mk, Zpz_sc01683.1.g00070.1.am.mk, Zpz_sc01400.1.g00090.1.sm.mkhc,
Zpz_sc04317.1.g00020.1.am.mkhc, Zpz_sc00003.1.g01730.1.am.mk, Zpz_sc00584.1.g00370.1.sm.mk, Zpz_sc02213.1.g00070.1.sm.mkhc, Zpz_sc03444.1.g00030.1.sm.mkhc, Zpz_sc02193.1.g00010.1.am.mk, Zpz_sc00519.1.g00060.1.am.mk, Zpz_sc00043.1.g00110.1.am.mk, Zpz_sc01779.1.g00070.1.sm.mkhc, Zpz_sc04589.1.g00010.1.sm.mkhc, Zpz_sc00420.1.g00140.1.am.mk, Zpz_sc00752.1.g00010.1.am.mk, Zpz_sc06315.1.g00010.1.am.mk, Zpz_sc00377.1.g00210.1.sm.mkhc, Zpz_sc00200.1.g00440.1.sm.mkhc, Zpz_sc02302.1.g00030.1.sm.mkhc, Zpz_sc00528.1.g00220.1.am.mk, Zpz_sc02498.1.g00140.1.am.mk, Zpz_sc04225.1.g00010.1.am.mkhc, Zpz_sc01799.1.g00020.1.am.mk, Zpz_sc01040.1.g00040.1.sm.mkhc, Zpz_sc01507.1.g00040.1.sm.mkhc, Zpz_sc00812.1.g00100.1.sm.mkhc, Zpz_sc04319.1.g00040.1.am.mk, Zpz_sc02555.1.g00010.1.am.mk,
Zpz_sc03819.1.g00060.1.am.mk, Zpz_sc00189.1.g00230.1.sm.mk, Zpz_sc01383.1.g00090.1.am.mk, Zpz_sc01092.1.g00140.1.sm.mkhc, Zpz_sc04125.1.g00010.1.am.mk, Zpz_sc01010.1.g00070.1.am.mk, Zpz_sc01245.1.g00220.1.am.mk, Zpz_sc00598.1.g00170.1.sm.mk, Zpz_sc03425.1.g00040.1.am.mk, Zpz_sc00171.1.g00080.1.am.mk, Zpz_sc03346.1.g00040.1.am.mk, Zpz_sc01276.1.g00170.1.am.mk, Zpz_sc00277.1.g00190.1.am.mk, Zpz_sc03848.1.g00010.1.sm.mkhc, Zpz_sc00950.1.g00230.1.sm.mkhc, Zpz_sc03730.1.g00030.1.am.mk, Zpz_sc03346.1.g00030.1.am.mk, Zpz_sc00512.1.g00230.1.am.mk, Zpz_sc00160.1.g00360.1.am.mk, Zpz_sc00457.1.g00020.1.sm.mk, Zpz_sc02114.1.g00070.1.am.mk, Zpz_sc00175.1.g00060.1.sm.mkhc, Zpz_sc00077.1.g00650.1.sm.mkhc, Zpz_sc01294.1.g00020.1.sm.mk, Zpz_sc00110.1.g00350.1.am.mk,
Zpz_sc00088.1.g00680.1.sm.mk, Zpz_sc02102.1.g00170.1.am.mk, Zpz_sc00867.1.g00200.1.sm.mkhc, Zpz_sc05089.1.g00020.1.am.mk, Zpz_sc00068.1.g00270.1.am.mk, Zpz_sc01951.1.g00050.1.am.mk, Zpz_sc01224.1.g00270.1.am.mk, Zpz_sc00085.1.g00060.1.sm.mk, Zpz_sc00150.1.g00410.1.sm.mk, Zpz_sc03560.1.g00040.1.sm.mk, Zpz_sc04457.1.g00010.1.sm.mk, Zpz_sc01458.1.g00080.1.am.mk, Zpz_sc00017.1.g00700.1.am.mk, Zpz_sc00562.1.g00160.1.am.mk, Zpz_sc00836.1.g00080.1.sm.mkhc, Zpz_sc02693.1.g00130.1.sm.mk, Zpz_sc01716.1.g00040.1.sm.mkhc, Zpz_sc00286.1.g00110.1.am.mkhc, Zpz_sc00548.1.g00090.1.am.mkhc, Zpz_sc00171.1.g00410.1.sm.mkhc, Zpz_sc03786.1.g00030.1.am.mk, Zpz_sc01165.1.g00120.1.es.mkhc, Zpz_sc00302.1.g00390.1.sm.mk, Zpz_sc00771.1.g00040.1.am.mk, Zpz_sc00271.1.g00100.1.sm.mk,
Zpz_sc01979.1.g00140.1.am.mk, Zpz_sc00120.1.g00310.1.am.mk, Zpz_sc02030.1.g00030.1.sm.mk, Zpz_sc00115.1.g00470.1.sm.mk, Zpz_sc01202.1.g00100.1.am.mkhc, Zpz_sc03459.1.g00010.1.sm.mkhc, Zpz_sc01819.1.g00030.1.sm.mk, Zpz_sc03187.1.g00070.1.am.mkhc, Zpz_sc00248.1.g00140.1.sm.mk, Zpz_sc04065.1.g00010.1.sm.mk, Zpz_sc00210.1.g00160.1.sm.mk, Zpz_sc03238.1.g00090.1.sm.mkhc, Zpz_sc02763.1.g00090.1.sm.mk, Zpz_sc00373.1.g00200.1.sm.mk, Zpz_sc02084.1.g00130.1.am.mk, Zpz_sc01521.1.g00030.1.am.mk, Zpz_sc01093.1.g00190.1.sm.mkhc, Zpz_sc01951.1.g00060.1.am.mk, Zpz_sc02802.1.g00010.1.sm.mk, Zpz_sc00180.1.g00480.1.sm.mkhc, Zpz_sc02048.1.g00040.1.sm.mkhc, Zpz_sc05131.1.g00050.1.am.mk, Zpz_sc01455.1.g00090.1.am.mk, Zpz_sc00896.1.g00200.1.sm.mk, Zpz_sc01023.1.g00060.1.am.mk,
Zpz_sc03117.1.g00020.1.am.mk, Zpz_sc00920.1.g00070.1.am.mk, Zpz_sc00688.1.g00010.1.sm.mkhc, Zpz_sc01862.1.g00090.1.am.mk, Zpz_sc03017.1.g00050.1.sm.mk, Zpz_sc03468.1.g00030.1.am.mk, Zpz_sc00192.1.g00160.1.am.mk, Zpz_sc02018.1.g00080.1.sm.mk, Zpz_sc01149.1.g00080.1.sm.mk, Zpz_sc04139.1.g00010.1.am.mk, Zpz_sc03264.1.g00050.1.sm.mkhc, Zpz_sc06106.1.g00010.1.am.mk, Zpz_sc02399.1.g00090.1.am.mk, Zpz_sc01291.1.g00180.1.am.mk, Zpz_sc01256.1.g00050.1.am.mk, Zpz_sc03133.1.g00050.1.sm.mkhc, Zpz_sc00990.1.g00190.1.sm.mkhc, Zpz_sc00177.1.g00170.1.sm.mkhc, Zpz_sc02694.1.g00070.1.am.mk, Zpz_sc00097.1.g00110.1.am.mk, Zpz_sc02321.1.g00010.1.am.mkhc, Zpz_sc02259.1.g00130.1.am.mk, Zpz_sc00418.1.g00200.1.am.mkhc, Zpz_sc00661.1.g00190.1.sm.mkhc, Zpz_sc00171.1.g00060.1.am.mk,
Zpz_sc02521.1.g00010.1.am.mk, Zpz_sc05575.1.g00010.1.am.mkhc, Zpz_sc00152.1.g00270.1.sm.mkhc, Zpz_sc00063.1.g00100.1.am.mk, Zpz_sc00996.1.g00120.1.sm.mk, Zpz_sc00195.1.g00260.1.am.mk, Zpz_sc04405.1.g00030.1.sm.mk, Zpz_sc01905.1.g00010.1.am.mk, Zpz_sc00948.1.g00060.1.am.mkhc, Zpz_sc01859.1.g00010.1.sm.mk, Zpz_sc00797.1.g00080.1.sm.mk, Zpz_sc03205.1.g00030.1.am.mk, Zpz_sc00121.1.g00370.1.am.mk, Zpz_sc00351.1.g00020.1.sm.mk, Zpz_sc06929.1.g00010.1.am.mk, Zpz_sc01042.1.g00020.1.sm.mkhc, Zpz_sc00143.1.g00530.1.sm.mk, Zpz_sc00435.1.g00460.1.sm.mkhc, Zpz_sc02470.1.g00030.1.sm.mkhc, Zpz_sc00118.1.g00150.1.am.mk, Zpz_sc00276.1.g00130.1.am.mkhc, Zpz_sc00143.1.g00050.1.am.mkhc, Zpz_sc00281.1.g00430.1.am.mk, Zpz_sc04032.1.g00030.1.sm.mkhc, Zpz_sc00387.1.g00010.1.sm.mk,
Zpz_sc00189.1.g00090.1.am.mk, Zpz_sc00160.1.g00380.1.sm.mkhc, Zpz_sc03238.1.g00030.1.sm.mk, Zpz_sc00884.1.g00010.1.am.mk, Zpz_sc02401.1.g00090.1.sm.mkhc, Zpz_sc00606.1.g00210.1.sm.mk, Zpz_sc01880.1.g00040.1.am.mk, Zpz_sc00597.1.g00010.1.sm.mkhc, Zpz_sc02704.1.g00030.1.am.mk, Zpz_sc01900.1.g00130.1.sm.mk, Zpz_sc01385.1.g00010.1.sm.mkhc, Zpz_sc00360.1.g00160.1.am.mk, Zpz_sc01023.1.g00010.1.sm.mkhc, Zpz_sc02320.1.g00030.1.am.mk, Zpz_sc00659.1.g00180.1.am.mk, Zpz_sc03886.1.g00010.1.am.mk, Zpz_sc03415.1.g00020.1.sm.mkhc, Zpz_sc00926.1.g00150.1.am.mk, Zpz_sc05779.1.g00010.1.am.mk, Zpz_sc02863.1.g00020.1.sm.mkhc, Zpz_sc00223.1.g00100.1.am.mk, Zpz_sc02891.1.g00110.1.sm.mkhc, Zpz_sc01971.1.g00100.1.am.mk, Zpz_sc02811.1.g00010.1.am.mk, Zpz_sc00228.1.g00230.1.sm.mkhc,
Zpz_sc06143.1.g00010.1.am.mk, Zpz_sc01225.1.g00070.1.sm.mkhc, Zpz_sc00283.1.g00200.1.sm.mkhc, Zpz_sc00597.1.g00080.1.am.mk, Zpz_sc00027.1.g00980.1.am.mk, Zpz_sc00518.1.g00230.1.am.mk, Zpz_sc01314.1.g00050.1.sm.mk, Zpz_sc00004.1.g01220.1.sm.mk, Zpz_sc00942.1.g00240.1.sm.mkhc, Zpz_sc00064.1.g00390.1.am.mkhc, Zpz_sc00310.1.g00010.1.am.mk, Zpz_sc02204.1.g00090.1.sm.mkhc, Zpz_sc00072.1.g00180.1.sm.mk, Zpz_sc00379.1.g00050.1.am.mk, Zpz_sc00192.1.g00200.1.am.mk, Zpz_sc00196.1.g00550.1.am.mk, Zpz_sc01968.1.g00020.1.am.mkhc, Zpz_sc00964.1.g00310.1.sm.mk, Zpz_sc01032.1.g00230.1.am.mk, Zpz_sc03834.1.g00050.1.am.mk, Zpz_sc00103.1.g00530.1.am.mkhc, Zpz_sc00005.1.g00250.1.am.mkhc, Zpz_sc00186.1.g00230.1.sm.mkhc, Zpz_sc03977.1.g00020.1.sm.mkhc, Zpz_sc00194.1.g00260.1.sm.mk,
Zpz_sc01031.1.g00020.1.am.mk, Zpz_sc00032.1.g00150.1.sm.mkhc, Zpz_sc00154.1.g00120.1.am.mk, Zpz_sc00554.1.g00250.1.am.mk, Zpz_sc03421.1.g00050.1.am.mk, Zpz_sc00020.1.g01000.1.sm.mkhc, Zpz_sc01581.1.g00100.1.am.mkhc, Zpz_sc00423.1.g00020.1.am.mk, Zpz_sc01103.1.g00100.1.sm.mk, Zpz_sc00164.1.g00260.1.sm.mkhc, Zpz_sc00048.1.g00490.1.am.mk, Zpz_sc00039.1.g00530.1.am.mk, Zpz_sc00557.1.g00320.1.sm.mk, Zpz_sc04404.1.g00020.1.am.mk, Zpz_sc00916.1.g00210.1.sm.mkhc, Zpz_sc00998.1.g00110.1.am.mk, Zpz_sc01711.1.g00060.1.sm.mkhc, Zpz_sc00654.1.g00140.1.sm.mk, Zpz_sc00190.1.g00240.1.am.mk, Zpz_sc03832.1.g00010.1.am.mk, Zpz_sc01473.1.g00010.1.am.mk, Zpz_sc03380.1.g00060.1.am.mkhc, Zpz_sc00041.1.g00160.1.sm.mkhc, Zpz_sc00079.1.g00450.1.sm.mk, Zpz_sc02269.1.g00050.1.sm.mk,
Zpz_sc00302.1.g00400.1.sm.mk, Zpz_sc01115.1.g00120.1.am.mk, Zpz_sc03905.1.g00020.1.am.mk, Zpz_sc00934.1.g00080.1.sm.mkhc, Zpz_sc00042.1.g00290.1.sm.mk, Zpz_sc01694.1.g00170.1.sm.mk, Zpz_sc03997.1.g00030.1.sm.mk, Zpz_sc00050.1.g00330.1.am.mk, Zpz_sc00346.1.g00380.1.am.mk, Zpz_sc01625.1.g00130.1.am.mk, Zpz_sc02095.1.g00140.1.sm.mkhc, Zpz_sc00313.1.g00260.1.am.mkhc, Zpz_sc01014.1.g00060.1.am.mk, Zpz_sc00497.1.g00300.1.sm.mkhc, Zpz_sc05852.1.g00010.1.am.mk, Zpz_sc00163.1.g00110.1.am.mk, Zpz_sc00765.1.g00160.1.sm.mk, Zpz_sc01255.1.g00150.1.am.mk, Zpz_sc00002.1.g01230.1.am.mk, Zpz_sc00498.1.g00050.1.am.mk, Zpz_sc02984.1.g00070.1.am.mk, Zpz_sc00903.1.g00090.1.am.mk, Zpz_sc03090.1.g00030.1.sm.mk, Zpz_sc00911.1.g00190.1.sm.mk, Zpz_sc01950.1.g00020.1.am.mk,
Zpz_sc03049.1.g00080.1.am.mk, Zpz_sc02830.1.g00010.1.am.mkhc, Zpz_sc00171.1.g00440.1.sm.mkhc, Zpz_sc01087.1.g00070.1.es.mkhc, Zpz_sc00104.1.g00660.1.sm.mk, Zpz_sc01471.1.g00050.1.sm.mk, Zpz_sc00624.1.g00090.1.sm.mk, Zpz_sc00006.1.g00220.1.am.mk, Zpz_sc05704.1.g00010.1.am.mkhc, Zpz_sc00448.1.g00080.1.sm.mk, Zpz_sc03495.1.g00050.1.sm.mkhc, Zpz_sc00391.1.g00160.1.sm.mk, Zpz_sc02045.1.g00060.1.sm.mkhc, Zpz_sc00481.1.g00050.1.sm.mk, Zpz_sc00001.1.g02900.1.sm.mkhc, Zpz_sc01536.1.g00190.1.sm.mkhc, Zpz_sc00380.1.g00090.1.am.mk, Zpz_sc01625.1.g00120.1.am.mk, Zpz_sc01380.1.g00060.1.am.mk, Zpz_sc00266.1.g00220.1.am.mk, Zpz_sc05300.1.g00020.1.am.mk, Zpz_sc00078.1.g00150.1.sm.mkhc, Zpz_sc00814.1.g00120.1.sm.mk, Zpz_sc03885.1.g00030.1.am.mkhc, Zpz_sc00589.1.g00020.1.sm.mkhc,
Zpz_sc02073.1.g00070.1.sm.mk, Zpz_sc02303.1.g00040.1.sm.mk, Zpz_sc09946.1.g00010.1.am.mk, Zpz_sc01711.1.g00040.1.am.mk, Zpz_sc02448.1.g00020.1.am.mk, Zpz_sc00643.1.g00020.1.am.mk, Zpz_sc00595.1.g00270.1.sm.mkhc, Zpz_sc00422.1.g00250.1.sm.mk, Zpz_sc02322.1.g00040.1.sm.mk, Zpz_sc00802.1.g00210.1.am.mk, Zpz_sc00031.1.g00820.1.am.mk, Zpz_sc00152.1.g00070.1.sm.mkhc, Zpz_sc05026.1.g00010.1.am.mk, Zpz_sc00095.1.g00100.1.am.mk, Zpz_sc04271.1.g00020.1.es.mkhc, Zpz_sc02927.1.g00010.1.sm.mkhc, Zpz_sc04143.1.g00040.1.sm.mk, Zpz_sc00055.1.g00630.1.am.mk, Zpz_sc05429.1.g00040.1.am.mk, Zpz_sc00568.1.g00120.1.am.mk, Zpz_sc03280.1.g00030.1.sm.mk, Zpz_sc00990.1.g00220.1.sm.mkhc, Zpz_sc09336.1.g00010.1.am.mk, Zpz_sc00421.1.g00410.1.sm.mk, Zpz_sc00337.1.g00280.1.am.mk,
Zpz_sc00126.1.g00040.1.am.mk, Zpz_sc00235.1.g00130.1.am.mk, Zpz_sc00175.1.g00250.1.am.mk, Zpz_sc00687.1.g00180.1.sm.mkhc, Zpz_sc01089.1.g00010.1.am.mk, Zpz_sc00003.1.g00190.1.am.mk, Zpz_sc00235.1.g00140.1.am.mk, Zpz_sc02090.1.g00050.1.am.mk, Zpz_sc00410.1.g00350.1.sm.mkhc, Zpz_sc03209.1.g00030.1.am.mk, Zpz_sc00796.1.g00040.1.am.mkhc, Zpz_sc00046.1.g00740.1.sm.mk, Zpz_sc00086.1.g00330.1.am.mk, Zpz_sc03781.1.g00050.1.am.mk, Zpz_sc02206.1.g00120.1.sm.mk, Zpz_sc00008.1.g01330.1.am.mk, Zpz_sc00002.1.g00680.1.sm.mk, Zpz_sc00200.1.g00320.1.sm.mkhc, Zpz_sc02688.1.g00020.1.sm.mkhc, Zpz_sc03651.1.g00030.1.am.mk, Zpz_sc00282.1.g00170.1.sm.mk, Zpz_sc02045.1.g00050.1.sm.mk, Zpz_sc02256.1.g00120.1.am.mk
